Organism: Setaria viridis
Source: MapMan bin assignment (PLAZA 5.0)

Genes assigned to this bin (1):
- LOC117848906 (isovaleryl-CoA dehydrogenase, mitochondrial)

MapMan bin: Amino acid metabolism > degradation > branched-chain amino acid > isovaleryl-CoA-dehydrogenase (IVDH)
Identifier: 4.2.7.3
Parent bin: Amino acid metabolism > degradation > branched-chain amino acid
